Thiamine diphosphate biosynthesis in Parapedobacter indicus

Class: Cofactor biosynthesis. Proteins placed by automatic annotation (unreviewed entries).

Sub-pathway: thiamine phosphate from 4-amino-2-methyl-5-diphosphomethylpyrimidine and 4-methyl-5-(2-phosphoethyl)-thiazole
Step 1 of 1: thiamine phosphate synthase (EC 2.5.1.3). Genes: thiE (SAMN05444682_108242, A0A1I3Q152)
  4-methyl-5-(2-phosphooxyethyl)-thiazole + 4-amino-2-methyl-5-(diphosphooxymethyl)pyrimidine + H(+) = thiamine phosphate + diphosphate [RHEA:22328]
  2-(2-carboxy-4-methylthiazol-5-yl)ethyl phosphate + 4-amino-2-methyl-5-(diphosphooxymethyl)pyrimidine + 2 H(+) = thiamine phosphate + CO2 + diphosphate [RHEA:47848]
  2-[(2R,5Z)-2-carboxy-4-methylthiazol-5(2H)-ylidene]ethyl phosphate + 4-amino-2-methyl-5-(diphosphooxymethyl)pyrimidine + 2 H(+) = thiamine phosphate + CO2 + diphosphate [RHEA:47844]

Sub-pathway: thiamine diphosphate from thiamine phosphate
Step 1 of 1: thiamine-phosphate kinase (EC 2.7.4.16). Genes: thiL (SAMN05444682_105131, A0A1I3K9G0)
  thiamine phosphate + ATP = thiamine diphosphate + ADP [RHEA:15913]

Not placed at a step:
Member: phosphomethylpyrimidine synthase (EC 4.1.99.17). Genes: thiC (SAMN05444682_108240, A0A1I3Q1Y4)
  5-amino-1-(5-phospho-beta-D-ribosyl)imidazole + S-adenosyl-L-methionine = 4-amino-2-methyl-5-(phosphooxymethyl)pyrimidine + CO + 5'-deoxyadenosine + formate + L-methionine + 3 H(+) [RHEA:24840]
Member: thiazole synthase (EC 2.8.1.10). Genes: thiG (SAMN05444682_108243, A0A1I3Q2A9)
  [ThiS sulfur-carrier protein]-C-terminal-Gly-aminoethanethioate + 2-iminoacetate + 1-deoxy-D-xylulose 5-phosphate = [ThiS sulfur-carrier protein]-C-terminal Gly-Gly + 2-[(2R,5Z)-2-carboxy-4-methylthiazol-5(2H)-ylidene]ethyl phosphate + 2 H2O + H(+) [RHEA:26297]
